Ribosome 30S subunit in Solimonas K1W22B-7

Genome GCF_003428335.1 (Gammaproteobacteria); 21 of 21 orthologous groups present.

- RpsA, Ribosomal protein S1 (COG0539): D0B54_RS12675 (WP_117291683.1, 560 aa)
- RpsB, Ribosomal protein S2 (COG0052): D0B54_RS09865 (WP_117291164.1, 275 aa)
- RpsC, Ribosomal protein S3 (COG0092): D0B54_RS19965 (WP_117293479.1, 227 aa)
- RpsD, Ribosomal protein S4 or related protein (COG0522): D0B54_RS19875 (WP_117293453.1, 206 aa)
- RpsE, Ribosomal protein S5 (COG0098): D0B54_RS19910 (WP_117295391.1, 167 aa)
- RpsF, Ribosomal protein S6 (COG0360): D0B54_RS13690 (WP_117291858.1, 139 aa)
- RpsG, Ribosomal protein S7 (COG0049): D0B54_RS20015 (WP_117293497.1, 157 aa)
- RpsH, Ribosomal protein S8 (COG0096): D0B54_RS19925 (WP_117293465.1, 131 aa)
- RpsI, Ribosomal protein S9 (COG0103): D0B54_RS17190 (WP_117292489.1, 132 aa)
- RpsJ, Ribosomal protein S10 (COG0051): D0B54_RS20000 (WP_104229931.1, 105 aa)
- RpsK, Ribosomal protein S11 (COG0100): D0B54_RS19880 (WP_104229908.1, 132 aa)
- RpsL, Ribosomal protein S12 (COG0048): D0B54_RS20020 (WP_104232428.1, 134 aa)
- RpsM, Ribosomal protein S13 (COG0099): D0B54_RS19885 (WP_117293455.1, 123 aa)
- RpsN, Ribosomal protein S14 (COG0199): D0B54_RS19930 (WP_117293467.1, 101 aa)
- RpsO, Ribosomal protein S15P/S13E (COG0184): D0B54_RS11135 (WP_117291398.1, 89 aa)
- RpsP, Ribosomal protein S16 (COG0228): D0B54_RS13500 (WP_117291834.1, 82 aa)
- RpsQ, Ribosomal protein S17 (COG0186): D0B54_RS19950 (WP_117293475.1, 90 aa)
- RpsR, Ribosomal protein S18 (COG0238): D0B54_RS13685 (WP_117291857.1, 75 aa)
- RpsS, Ribosomal protein S19 (COG0185): D0B54_RS19975 (WP_117293483.1, 89 aa)
- RpsT, Ribosomal protein S20 (COG0268): D0B54_RS09745 (WP_117291142.1, 87 aa)
- RpsU, Ribosomal protein S21 (COG0828): D0B54_RS01170 (WP_117288404.1, 71 aa)
